MapMan bin: Lipid metabolism > lipid degradation > glycerol metabolism > glycerol kinase
Species: Populus trichocarpa
Database: MapMan bin assignment (PLAZA 5.0)
Identifier: 5.7.4.2
Parent bin: Lipid metabolism > lipid degradation > glycerol metabolism

Genes assigned to this bin (1):
- LOC18096692 (glycerol kinase)
